# Nicotinate and nicotinamide metabolism - Methanocella paludicola
KEGG pathway mpd00760
Organism: Methanocella paludicola (Prokaryotes > Archaea > Methanobacteriota > Methanocella)
Projected from a reference pathway through KEGG orthologs, so not all of it need apply to this organism.
Class: Metabolism > Metabolism of cofactors and vitamins

## NAD biosynthesis, aspartate => quinolinate => NAD (module M00115, partly present)
1. L-Aspartate => Iminoaspartate. L-Aspartate + NAD+ <=> Iminoaspartate + NADH + H+ (R07410, EC 1.4.1.21). Catalysed by aspartate dehydrogenase: nadX (MCP_1121). Alternatively: L-Aspartate + NADP+ <=> Iminoaspartate + NADPH + H+ (R07407, EC 1.4.1.21). Catalysed by aspartate dehydrogenase: nadX.
2. Iminoaspartate => Quinolinate. Quinolinate + 2 H2O + Orthophosphate <=> Iminoaspartate + Glycerone phosphate (R04292, EC 2.5.1.72). Catalysed by quinolinate synthase: nadA (MCP_0193).
3. Quinolinate => Nicotinate D-ribonucleotide. Nicotinate D-ribonucleotide + Diphosphate + CO2 <=> Quinolinate + 5-Phospho-alpha-D-ribose 1-diphosphate (R03348, EC 2.4.2.19). Catalysed by nicotinate-nucleotide pyrophosphorylase (carboxylating): nadC (MCP_1120).
4. Nicotinate D-ribonucleotide <=> Deamino-NAD+. ATP + Nicotinate D-ribonucleotide <=> Diphosphate + Deamino-NAD+ (R03005, EC 2.7.7.1). Catalysed by nicotinamide-nucleotide adenylyltransferase: MCP_2311.
5. Deamino-NAD+ => NAD+. ATP + Deamino-NAD+ + Ammonia <=> AMP + Diphosphate + NAD+ (R00189, EC 6.3.1.5). Catalysed by NAD+ synthase: nadE-1 (MCP_0270), nadE-2 (MCP_0445).

## Further reactions
Nicotinate D-ribonucleotide => Nicotinate D-ribonucleoside. Nicotinate D-ribonucleotide + H2O <=> Nicotinate D-ribonucleoside + Orthophosphate (R03346, EC 3.1.3.5). Catalysed by 5'/3'-nucleotidase: surE (MCP_1321).
Nicotinamide D-ribonucleotide <=> NAD+. ATP + Nicotinamide D-ribonucleotide <=> Diphosphate + NAD+ (R00137, EC 2.7.7.1). Catalysed by nicotinamide-nucleotide adenylyltransferase: MCP_2311.
NAD+ => NADP+. ATP + NAD+ <=> ADP + NADP+ (R00104, EC 2.7.1.23). Catalysed by NAD+ kinase: ppnK (MCP_1736).
Nicotinamide D-ribonucleotide => Nicotinamide-beta-riboside. Nicotinamide D-ribonucleotide + H2O <=> Nicotinamide-beta-riboside + Orthophosphate (R02323, EC 3.1.3.5). Catalysed by 5'/3'-nucleotidase: surE.
